Organism: Erigeron canadensis
Source: MapMan bin assignment (PLAZA 5.0)

Regulatory protein (2):
ECA233G1596, ECA238G3385

Regulatory protein (10):
ECA234G0793, ECA247G2684, ECA236G0954, ECA232G2665, ECA238G0586, ECA246G3972, ECA248G0373, ECA236G2578, ECA232G4851, ECA238G1822

Regulatory protein (3):
ECA248G1811, ECA247G1452, ECA248G1138

MapMan bin: Cell wall organisation > cellulose > cellulose-hemicellulose network assembly
Identifier: 21.1.2
Parent bin: Cell wall organisation > cellulose
Child terms with annotated genes: Cell wall organisation > cellulose > cellulose-hemicellulose network assembly > regulatory protein (CTL) (2); Cell wall organisation > cellulose > cellulose-hemicellulose network assembly > regulatory protein (COB) (10); Cell wall organisation > cellulose > cellulose-hemicellulose network assembly > regulatory protein (KOBITO) (3)
